MapMan bin: Secondary metabolism > terpenoids > cycloartenol biosynthesis > squalene epoxidase
Species: Cucumis sativus
Database: MapMan bin assignment (MapMan store resource 536)
Identifier: 9.1.5.2
Parent bin: Secondary metabolism > terpenoids > cycloartenol biosynthesis

Genes assigned to this bin (3):
- csav3_2g025870
- csav3_4g035350
- csav3_7g007520
